L-valine biosynthesis in Nocardia panacis

Class: Amino-acid biosynthesis. Proteins placed by automatic annotation (unreviewed entries).

Sub-pathway: L-valine from pyruvate
Step 1 of 4: acetolactate synthase (EC 2.2.1.6). Genes: D5S18_27490 (A0A3A4K356), ilvN (D5S18_16480, A0A3A4K7K2), D5S18_16485 (A0A3A4KAE5), D5S18_11525 (A0A3A4KEV7), iolD (D5S18_16385, A0A3A4KG83)
  2 pyruvate + H(+) = (2S)-2-acetolactate + CO2 [RHEA:25249]
Step 2 of 4: ketol-acid reductoisomerase (NADP(+)) (EC 1.1.1.86); ketol-acid reductoisomerase [NAD(P)(+)] (EC 1.1.1.383). Genes: ilvC (D5S18_16475, A0A3A4K3Z7)
  (2R)-2,3-dihydroxy-3-methylbutanoate + NADP(+) = (2S)-2-acetolactate + NADPH + H(+) [RHEA:22068]
  (2R,3R)-2,3-dihydroxy-3-methylpentanoate + NADP(+) = (S)-2-ethyl-2-hydroxy-3-oxobutanoate + NADPH + H(+) [RHEA:13493]
Step 3 of 4: dihydroxy-acid dehydratase (EC 4.2.1.9). Genes: ilvD (D5S18_16495, A0A3A4KLU7)
  (2R)-2,3-dihydroxy-3-methylbutanoate = 3-methyl-2-oxobutanoate + H2O [RHEA:24809]
  (2R,3R)-2,3-dihydroxy-3-methylpentanoate = (S)-3-methyl-2-oxopentanoate + H2O [RHEA:27694]
Step 4 of 4: branched-chain-amino-acid transaminase (EC 2.6.1.42). Genes: D5S18_30830 (A0A3A4JZW6)
  L-isoleucine + 2-oxoglutarate = (S)-3-methyl-2-oxopentanoate + L-glutamate [RHEA:24801]
  L-valine + 2-oxoglutarate = 3-methyl-2-oxobutanoate + L-glutamate [RHEA:24813]
  L-leucine + 2-oxoglutarate = 4-methyl-2-oxopentanoate + L-glutamate [RHEA:18321]
